Disease: Postoperative Atrial Fibrillation
Species: Mus musculus
Database: Rat Genome Database disease ontology annotations
Description: Abnormal cardiac rhythm that is characterized by rapid, uncoordinated firing of electrical impulses in the upper chambers of the heart (HEART ATRIA) following cardiac surgery.
Identifier: DOID:9008652
Synonyms: POAF
Parent terms: is a atrial fibrillation; is a Postoperative Complications
Evidence codes: ISO sequence orthology

Genes annotated directly (5):
- Cand2 (cullin associated and neddylation dissociated 2 (putative)): ISO PMID:27203392
- Gpx3 (glutathione peroxidase 3): ISO PMID:32197906
- Gsn (gelsolin): susceptibility, ISO PMID:27923400
- Il6 (interleukin 6): disease progression, ISO PMID:18946567
- Serpine1 (serine (or cysteine) peptidase inhibitor, clade E, member 1): ISO PMID:17846288

Shown not to apply (1):
- Crp (C-reactive protein, pentraxin-related): no association, ISO PMID:17383336
